# Photosynthesis > photophosphorylation > photosystem I > PS-I complex

Organism: Tripterygium wilfordii
Source: MapMan bin assignment (PLAZA 5.0)

Photosynthesis > photophosphorylation > photosystem I > PS-I complex > component PsaK (2):
TWI09G0405, TWI73G0862

Photosynthesis > photophosphorylation > photosystem I > PS-I complex > component PsaL (2):
TWI18G1321 TWI36G1337

Photosynthesis > photophosphorylation > photosystem I > PS-I complex > component PsaN (2):
- TWI79G1553
- TWI75G0084

Photosynthesis > photophosphorylation > photosystem I > PS-I complex > component PsaO (1):
- TWI75G1160

Photosynthesis > photophosphorylation > photosystem I > PS-I complex > component PsaD (2):
- TWI53G0112
- TWI73G0890

Photosynthesis > photophosphorylation > photosystem I > PS-I complex > component PsaE (4):
- TWI23G0432
- TWI32G0368
- TWI34G1801
- TWI59G0010

Photosynthesis > photophosphorylation > photosystem I > PS-I complex > component PsaF (2):
TWI09G0987 TWI73G1099

Photosynthesis > photophosphorylation > photosystem I > PS-I complex > component PsaG (2):
- TWI39G1159
- TWI38G1372

Photosynthesis > photophosphorylation > photosystem I > PS-I complex > component PsaH (2):
- TWI75G1362
- TWI12G1021

Identifier: 1.1.4.2
Parent bin: Photosynthesis > photophosphorylation > photosystem I
Child terms with annotated genes: Photosynthesis > photophosphorylation > photosystem I > PS-I complex > component PsaK (2); Photosynthesis > photophosphorylation > photosystem I > PS-I complex > component PsaL (2); Photosynthesis > photophosphorylation > photosystem I > PS-I complex > component PsaN (2); Photosynthesis > photophosphorylation > photosystem I > PS-I complex > component PsaO (1); Photosynthesis > photophosphorylation > photosystem I > PS-I complex > component PsaD (2); Photosynthesis > photophosphorylation > photosystem I > PS-I complex > component PsaE (4); Photosynthesis > photophosphorylation > photosystem I > PS-I complex > component PsaF (2); Photosynthesis > photophosphorylation > photosystem I > PS-I complex > component PsaG (2); Photosynthesis > photophosphorylation > photosystem I > PS-I complex > component PsaH (2)
